Valine, leucine and isoleucine biosynthesis - Halorientalis pallida MBLA0170
KEGG pathway hpal00290
Organism: Halorientalis pallida MBLA0170
Genes are placed on KEGG's reference pathway by orthology. The organism may not use every step.
Only part of this genome's gene assignments is listed here.
Class: Metabolism > Amino acid metabolism

## Reactions
* L-Threonine => 2-Oxobutanoate. L-Threonine <=> 2-Oxobutanoate + Ammonia (R00996, EC 4.3.1.19). Catalysed by threonine dehydratase: ilvA (ACOZ4N_13090).

## Modules complete in this genome
* Isoleucine biosynthesis, threonine => 2-oxobutanoate => isoleucine (M00570)
